MapMan bin: Solute transport > primary active transport > V-type ATPase complex > membrane V0 subcomplex > subunit d
Species: Tripterygium wilfordii
Database: MapMan bin assignment (PLAZA 5.0)
Identifier: 24.1.1.1.3
Parent bin: Solute transport > primary active transport > V-type ATPase complex > membrane V0 subcomplex

Genes assigned to this bin (3):
- TWI32G0692
- TWI32G1350
- TWI60G1096
